# Sulfur relay system - Anaeromyxobacter dehalogenans 2CP-1
KEGG pathway acp04122
Organism: Anaeromyxobacter dehalogenans 2CP-1 (Prokaryotes > Bacteria > Myxococcota > Anaeromyxobacter)
Projected from a reference pathway through KEGG orthologs, so not all of it need apply to this organism.
Class: Genetic Information Processing > Folding, sorting and degradation

Interactions and regulation (reference wiring, genes placed by orthology)
Key: -> activation, -| inhibition, => induced expression, =| repressed expression, --- binding, -+- dissociation, ..> indirect effect, -/- lost interaction, ... state change.
A2cp1_0618 [iscS]/A2cp1_1175 [iscS] -> A2cp1_3673 [TST]
A2cp1_0618 [iscS]/A2cp1_1175 [iscS] -> A2cp1_4189 [tusA]/A2cp1_4317 [tusA]
A2cp1_1725 [moaD]/A2cp1_3647 [moaD]/A2cp1_1248 [moaX] --- A2cp1_2415 [moeB]/A2cp1_2417 [moeB]/A2cp1_3646 [moeZR]
A2cp1_1725 [moaD]/A2cp1_3647 [moaD]/A2cp1_1248 [moaX] -> A2cp1_1248 [moaX]
A2cp1_0618 [iscS]/A2cp1_1175 [iscS] -> A2cp1_2415 [moeB]/A2cp1_2417 [moeB]/A2cp1_3646 [moeZR]

Genes
A2cp1_0618: cysteine desulfurase IscS [K04487; EC 2.8.1.7]
A2cp1_1175: aminotransferase class V [K04487; EC 2.8.1.7]
A2cp1_3673: Rhodanese domain protein [K01011; EC 2.8.1.1, 2.8.1.2]
A2cp1_4189: SirA family protein [K04085; EC 2.8.1.-]
A2cp1_4317: conserved hypothetical protein [K04085; EC 2.8.1.-]
A2cp1_2473: tRNA (5-methylaminomethyl-2-thiouridylate)-methyltransferase [K00566; EC 2.8.1.13]
A2cp1_4188: thiamine biosynthesis protein [K00566; EC 2.8.1.13]
A2cp1_0873: molybdenum cofactor biosynthesis protein A [K03639; EC 4.1.99.22]
A2cp1_2100: molybdenum cofactor biosynthesis protein A [K03639; EC 4.1.99.22]
A2cp1_2630: Radical SAM domain protein [K03639; EC 4.1.99.22]
A2cp1_1725: thiamineS protein [K03636]
A2cp1_3647: thiamineS protein [K03636]
A2cp1_1248: molybdopterin converting factor, subunit 1 [K21142; EC 2.8.1.12]
A2cp1_2415: UBA/THIF-type NAD/FAD binding protein [K21029; EC 2.7.7.80]
A2cp1_2417: UBA/THIF-type NAD/FAD binding protein [K21029; EC 2.7.7.80]
A2cp1_3646: UBA/THIF-type NAD/FAD binding protein [K21147; EC 2.7.7.80, 2.7.7.-, 2.8.1.11, 2.8.1.-]
A2cp1_4095: molybdenum cofactor biosynthesis protein C [K03637; EC 4.6.1.17]
A2cp1_1391: molybdopterin binding domain protein [K03638; EC 2.7.7.75]
A2cp1_1432: thiamine biosynthesis protein ThiS [K03154]
